One subsystem of EMBL GEMs Curtobacterium ammoniigenes NBRC 101786, a genome-scale metabolic model of Curtobacterium ammoniigenes NBRC 101786: 3 reactions and 4 genes.
The model file names no subsystems; reactions are grouped by the subsystem or pathway that their identifiers have in BiGG, VMH, KEGG or MetaCyc, so a group may be only a fragment of its pathway.

reaction | equation | compartment | EC | gene rule | PMID
ACP1 FMN | FMN + H2O => Phosphate + Riboflavin | cytosol | 3.1.3.2 | WP_083527997.1 | -
GTP cyclohydrolase II | GTP + 3 H2O => Formate + 2 H+ + Diphosphate + 2 5 Diamino 6 hydroxy 4 5 phosphoribosylamino pyrimidine | cytosol | - | WP_066521936.1 or WP_083527990.1 | -
Diaminohydroxyphosphoribosylaminopyrimidine deaminase | H+ + H2O + 2 5 Diamino 6 hydroxy 4 5 phosphoribosylamino pyrimidine => 5-Amino-6-(5'-phosphoribosylamino)uracil + Ammonium | cytosol | - | WP_066522285.1 | -

Subsystem: Riboflavin metabolism